1-deoxy-D-xylulose 5-phosphate biosynthesis in Corynebacterium mustelae

Class: Metabolic intermediate biosynthesis. Proteins placed by automatic annotation (unreviewed entries).

Sub-pathway: 1-deoxy-D-xylulose 5-phosphate from D-glyceraldehyde 3-phosphate and pyruvate
Step 1 of 1: 1-deoxy-D-xylulose-5-phosphate synthase (EC 2.2.1.7). Genes: dxs (CMUST_08900, A0A0G3H4N7)
  D-glyceraldehyde 3-phosphate + pyruvate + H(+) = 1-deoxy-D-xylulose 5-phosphate + CO2 [RHEA:12605]
